Organism: Rattus norvegicus (translated from human by orthology)

Regulation collected from pathway and interaction resources:
A0A0G2JSI8 regulates transcription of [this gene product] [HTRIdb; PMID 20610535]

Target: Selenof
Identifier: Q923V8
Protein name: Selenoprotein F